Organism: Mus musculus (translated from human by orthology)
Evidence: text mining, prediction, high-throughput screens or automatic expansion of pathway diagrams; not curated as such by hand

Text-mined or predicted regulation:
1. Ins1 (Insulin-1) acts on [this gene product] [RLIMS-P; PMID 7512963]
2. Ins2 (Insulin-2) acts on [this gene product] [RLIMS-P; PMID 7512963]
3. Nr0b2 (Nuclear receptor subfamily 0 group B member 2) induces transcription of [this gene product] [ExTRI; PMID 11021818, 11679424, 11834522, 12071971, 15870198, 17218319, 18519703, 21719561, 22458980, 9029091, 9452499]
4. Dnmt1 (DNA (cytosine-5)-methyltransferase 1) induces transcription of [this gene product] [ExTRI; PMID 15870198, 24058781]
5. Spi1 (Transcription factor PU.1) induces transcription of [this gene product] [ARACNe-GTEx, ENCODE-proximal, ExTRI, PAZAR, DoRothEA confidence D; PMID 15870198, 17218319]
6. Ascl1 (Achaete-scute homolog 1) induces transcription of [this gene product] [ExTRI; PMID 22488473]
7. Esr1 (Estrogen receptor) induces transcription of [this gene product] [ExTRI; PMID 12657462]
8. Fos (Protein c-Fos) induces transcription of [this gene product] [ExTRI; PMID 9452499]
9. Hnf4a (Hepatocyte nuclear factor 4-alpha) induces transcription of [this gene product] [ExTRI; PMID 11679424]
10. Mbd2 (Methyl-CpG-binding domain protein 2) induces transcription of [this gene product] [ExTRI; PMID 17133344]
11. Pbx1 (Pre-B-cell leukemia transcription factor 1) induces transcription of [this gene product] [ExTRI; PMID 20864515]
12. Stat1 induces transcription of [this gene product] [ExTRI; PMID 18331586]
13. Tcf12 (Transcription factor 12) induces transcription of [this gene product] [ENCODE-proximal, ExTRI; PMID 20833952]
14. Tfcp2 (Alpha-globin transcription factor CP2) induces transcription of [this gene product] [ExTRI; PMID 17997046]
15. Tp53 (Cellular tumor antigen p53) induces transcription of [this gene product] [ExTRI; PMID 21655924]
16. Transcription factors without a cited paper, each regulates transcription of [this gene product]: Bcl11a, Bcl3, Bclaf1, Mef2a, Mef2c, Smarca4, Taf7 [ENCODE-proximal]; Bcl6, Znf207 [ReMap, DoRothEA confidence D]; Cebpa, Egr1, Ets1, Foxa1, Gata3, Vdr [PAZAR, DoRothEA confidence D]; Ctcf [ENCODE-proximal, PAZAR, DoRothEA confidence D]; E2f1, Myc [RegNetwork, TRED, DoRothEA confidence D]; Ebf1, Pax5 [ENCODE-proximal, ReMap, DoRothEA confidence D]; Elf5 [JASPAR, ReMap, DoRothEA confidence C]; Ep300 [ENCODE-distal]; Zeb1 [ENCODE-proximal, HOCOMOCO, ReMap, DoRothEA confidence C]
17. Phosphorylation at Tyr63 by Lck [PhosphoNetworks]
18. Phosphorylation at Tyr536 by Fyn [KEA; PMID 17570479]; Pag1 [Sparser; PMID 23848432]; Ins1 [RLIMS-P; PMID 7512963]; Ins2 [RLIMS-P; PMID 7512963]
19. Phosphorylation at Ser557 by Prkd1 [Sparser; PMID 29883688]
20. Phosphorylation at Tyr564 by Insr [KEA; PMID 17570479]
21. Phosphorylation at Ser591 by Fyn [Sparser; PMID 28811476]

Target: Ptpn6
Identifier: P29351
Protein name: Tyrosine-protein phosphatase non-receptor type 6